MapMan bin: Protein biosynthesis > aminoacyl-tRNA synthetase activities > tyrosine-tRNA ligase
Species: Beta vulgaris subsp. vulgaris
Database: MapMan bin assignment (MapMan store resource 534)
Identifier: 17.2.21
Parent bin: Protein biosynthesis > aminoacyl-tRNA synthetase activities

Genes assigned to this bin (2):
- bv7_162780_jhfn
- bv7_159640_jirk
